Organism: Bradyrhizobium neotropicale. Proteins placed by automatic annotation (unreviewed entries).

Member: L-erythrulose-1-phosphate isomerase (EC 5.3.1.33). Genes: tpiA (AXW67_17050, A0A176Z5Q3)
  L-erythrulose 1-phosphate = D-erythrulose 4-phosphate [RHEA:49588]

Pathway: erythritol degradation (carbohydrate metabolism) in Bradyrhizobium neotropicale.
